Gut microbiome atlas model msp_0394: Transport
Organism: unclassified Parabacteroides (metagenomic species pangenome msp_0394)
161 reactions.
The model file names no subsystems; reactions are grouped by the subsystem or pathway that their identifiers have in BiGG, VMH, KEGG or MetaCyc, so a group may be only a fragment of its pathway.

1. cytochrome-c peroxidase, EC 1.11.1.5
   2 Cytochrome c2+ [cytosol] + 2 H+ [extracellular] + H2O2 [extracellular] → 2 Cytochrome c3+ [cytosol] + 2 H2O [extracellular]

2. t_Cl
   Cl- [boundary] ⇌ Cl- [cytosol]

3. t_Sulfate
   Sulfate [boundary] ⇌ Sulfate [cytosol]

4. t_Cu2+
   Cu2+ [boundary] ⇌ Cu2+ [cytosol]

5. t_Mg
   Mg [boundary] ⇌ Mg [cytosol]

6. t_Ca2+
   Ca2+ [boundary] ⇌ Ca2+ [cytosol]

7. t_NH3
   NH3 [boundary] ⇌ NH3 [cytosol]

8. t_H2O
   H2O [boundary] ⇌ H2O [cytosol]

9. t_Biomass
   Biomass [boundary] ⇌ Biomass [cytosol]

10. t_D-Lactate
   D-Lactate [boundary] ⇌ D-Lactate [cytosol]

11. t_Formate
   Formate [boundary] ⇌ Formate [cytosol]

12. t_H2
   H2 [boundary] ⇌ H2 [cytosol]

13. t_Nitrite
   Nitrite [boundary] ⇌ Nitrite [cytosol]

14. t_Phosphate
   Phosphate [boundary] ⇌ Phosphate [cytosol]

15. t_Propionate
   Propionate [boundary] ⇌ Propionate [cytosol]

16. t_O2
   O2 [boundary] ⇌ O2 [cytosol]

17. t_D-Glucose
   D-Glucose [boundary] ⇌ D-Glucose [cytosol]

18. t_CO2
   CO2 [boundary] ⇌ CO2 [cytosol]

19. t_Acetate
   Acetate [boundary] ⇌ Acetate [cytosol]

20. t_Succinate
   Succinate [boundary] ⇌ Succinate [cytosol]

21. t_(S,S)-2,3-Butanediol
   (S,S)-2,3-Butanediol [boundary] ⇌ (S,S)-2,3-Butanediol [cytosol]

22. t_BDOH
   BDOH [boundary] ⇌ BDOH [cytosol]

23. t_H2S
   H2S [boundary] ⇌ H2S [cytosol]

24. t_Fe2
   Fe2+ [boundary] ⇌ Fe2+ [cytosol]

25. t_fe3
   fe3 [boundary] ⇌ fe3 [cytosol]

26. t_Acetaldehyde
   Acetaldehyde [boundary] ⇌ Acetaldehyde [cytosol]

27. t_Adenosine
   Adenosine [boundary] ⇌ Adenosine [cytosol]

28. t_AMP
   AMP [boundary] ⇌ AMP [cytosol]

29. t_Amylotriose
   Amylotriose [boundary] ⇌ Amylotriose [cytosol]

30. t_BIOT
   BIOT [boundary] ⇌ BIOT [cytosol]

31. t_Choline
   Choline [boundary] ⇌ Choline [cytosol]

32. t_Cytidine
   Cytidine [boundary] ⇌ Cytidine [cytosol]

33. t_Cytosine
   Cytosine [boundary] ⇌ Cytosine [cytosol]

34. t_DAlanine
   D-Alanine [boundary] ⇌ D-Alanine [cytosol]

35. t_Deoxyadenosine
   Deoxyadenosine [boundary] ⇌ Deoxyadenosine [cytosol]

36. t_Deoxycytidine
   Deoxycytidine [boundary] ⇌ Deoxycytidine [cytosol]

37. t_Deoxyguanosine
   Deoxyguanosine [boundary] ⇌ Deoxyguanosine [cytosol]

38. t_Deoxyinosine
   Deoxyinosine [boundary] ⇌ Deoxyinosine [cytosol]

39. t_Deoxyuridine
   Deoxyuridine [boundary] ⇌ Deoxyuridine [cytosol]

40. t_DRibose
   D-Ribose [boundary] ⇌ D-Ribose [cytosol]

41. t_DSerine
   D-Serine [boundary] ⇌ D-Serine [cytosol]

42. t_GLUM
   GLUM [boundary] ⇌ GLUM [cytosol]

43. t_Glycerol
   Glycerol [boundary] ⇌ Glycerol [cytosol]

44. t_GSH
   GSH [boundary] ⇌ GSH [cytosol]

45. t_Guanine
   Guanine [boundary] ⇌ Guanine [cytosol]

46. t_H2S2O3
   H2S2O3 [boundary] ⇌ H2S2O3 [cytosol]

47. t_Heme
   Heme [boundary] ⇌ Heme [cytosol]

48. t_Homocysteine
   Homocysteine [boundary] ⇌ Homocysteine [cytosol]

49. t_HYXN
   HYXN [boundary] ⇌ HYXN [cytosol]

50. t_Inosine
   Inosine [boundary] ⇌ Inosine [cytosol]

51. t_LACT
   LACT [boundary] ⇌ LACT [cytosol]

52. t_LAlanine
   L-Alanine [boundary] ⇌ L-Alanine [cytosol]

53. t_LArabinose
   L-Arabinose [boundary] ⇌ L-Arabinose [cytosol]

54. t_LArginine
   L-Arginine [boundary] ⇌ L-Arginine [cytosol]

55. t_LAsparagine
   L-Asparagine [boundary] ⇌ L-Asparagine [cytosol]

56. t_LAspartate
   L-Aspartate [boundary] ⇌ L-Aspartate [cytosol]

57. t_LCysteine
   L-Cysteine [boundary] ⇌ L-Cysteine [cytosol]

58. t_LGlutamate
   L-Glutamate [boundary] ⇌ L-Glutamate [cytosol]

59. t_LGlutamine
   L-Glutamine [boundary] ⇌ L-Glutamine [cytosol]

60. t_LHistidine
   L-Histidine [boundary] ⇌ L-Histidine [cytosol]

61. t_LInositol
   L-Inositol [boundary] ⇌ L-Inositol [cytosol]

62. t_LIsoleucine
   L-Isoleucine [boundary] ⇌ L-Isoleucine [cytosol]

63. t_LLeucine
   L-Leucine [boundary] ⇌ L-Leucine [cytosol]

64. t_LLysine
   L-Lysine [boundary] ⇌ L-Lysine [cytosol]

65. t_LMethionine
   L-Methionine [boundary] ⇌ L-Methionine [cytosol]

66. t_LPhenylalanine
   L-Phenylalanine [boundary] ⇌ L-Phenylalanine [cytosol]

67. t_LThreonine
   L-Threonine [boundary] ⇌ L-Threonine [cytosol]

68. t_LTryptophan
   L-Tryptophan [boundary] ⇌ L-Tryptophan [cytosol]

69. t_LTyrosine
   L-Tyrosine [boundary] ⇌ L-Tyrosine [cytosol]

70. t_LValine
   L-Valine [boundary] ⇌ L-Valine [cytosol]

71. t_Maltose
   Maltose [boundary] ⇌ Maltose [cytosol]

72. t_Niacin
   Niacin [boundary] ⇌ Niacin [cytosol]

73. t_Ornithine
   Ornithine [boundary] ⇌ Ornithine [cytosol]

74. t_PPi
   PPi [boundary] ⇌ PPi [cytosol]

75. t_Pyridoxol
   Pyridoxol [boundary] ⇌ Pyridoxol [cytosol]

76. t_XAN
   XAN [boundary] ⇌ XAN [cytosol]

77. t_(R)3Hydroxybutanoate
   (R)-3-Hydroxybutanoate [boundary] ⇌ (R)-3-Hydroxybutanoate [cytosol]

78. t_5Deoxyadenosine
   5'-Deoxyadenosine [boundary] ⇌ 5'-Deoxyadenosine [cytosol]

79. t_Acetoacetate
   Acetoacetate [boundary] ⇌ Acetoacetate [cytosol]

80. t_Calomide
   Calomide [boundary] ⇌ Calomide [cytosol]

81. t_Carnosine
   Carnosine [boundary] ⇌ Carnosine [cytosol]

82. t_Cbl
   Cbl [boundary] ⇌ Cbl [cytosol]

83. t_Citrate
   Citrate [boundary] ⇌ Citrate [cytosol]

84. t_CysGly
   Cys-Gly [boundary] ⇌ Cys-Gly [cytosol]

85. t_Glycine
   Glycine [boundary] ⇌ Glycine [cytosol]

86. t_Glycolaldehyde
   Glycolaldehyde [boundary] ⇌ Glycolaldehyde [cytosol]

87. t_LProline
   L-Proline [boundary] ⇌ L-Proline [cytosol]

88. t_Maltohexaose
   Maltohexaose [boundary] ⇌ Maltohexaose [cytosol]

89. t_Methanol
   Methanol [boundary] ⇌ Methanol [cytosol]

90. t_NAcetylDglucosamine
   N-Acetyl-D-glucosamine [boundary] ⇌ N-Acetyl-D-glucosamine [cytosol]

91. t_Putrescine
   Putrescine [boundary] ⇌ Putrescine [cytosol]

92. t_Pyridoxal
   Pyridoxal [boundary] ⇌ Pyridoxal [cytosol]

93. t_Riboflavin
   Riboflavin [boundary] ⇌ Riboflavin [cytosol]

94. t_Sorbitol
   Sorbitol [boundary] ⇌ Sorbitol [cytosol]

95. t_Spermidine
   Spermidine [boundary] ⇌ Spermidine [cytosol]

96. t_Sucrose
   Sucrose [boundary] ⇌ Sucrose [cytosol]

97. t_Taurine
   Taurine [boundary] ⇌ Taurine [cytosol]

98. t_Thiamin
   Thiamin [boundary] ⇌ Thiamin [cytosol]

99. t_Thymidine
   Thymidine [boundary] ⇌ Thymidine [cytosol]

100. t_Thyminose
   Thyminose [boundary] ⇌ Thyminose [cytosol]

101. t_Uracil
   Uracil [boundary] ⇌ Uracil [cytosol]

102. t_Uridine
   Uridine [boundary] ⇌ Uridine [cytosol]

103. t_Mn2+
   Mn2+ [boundary] ⇌ Mn2+ [cytosol]

104. t_Formaldehyde
   Formaldehyde [boundary] ⇌ Formaldehyde [cytosol]

105. t_Fumarate
   Fumarate [boundary] ⇌ Fumarate [cytosol]

106. t_Oxidized glutathione
   Oxidized glutathione [boundary] ⇌ Oxidized glutathione [cytosol]

107. t_Adenine
   Adenine [boundary] ⇌ Adenine [cytosol]

108. t_Nicotinamide
   Nicotinamide [boundary] ⇌ Nicotinamide [cytosol]

109. t_4-Hydroxybenzoate
   4-Hydroxybenzoate [boundary] ⇌ 4-Hydroxybenzoate [cytosol]

110. t_Co2+
   Co2+ [boundary] ⇌ Co2+ [cytosol]

111. t_D-Glutamate
   D-Glutamate [boundary] ⇌ D-Glutamate [cytosol]

112. t_Nitrate
   Nitrate [boundary] ⇌ Nitrate [cytosol]

113. t_Chorismate
   Chorismate [boundary] ⇌ Chorismate [cytosol]

114. t_Folate
   Folate [boundary] ⇌ Folate [cytosol]

115. t_N-Acetyl-D-mannosamine
   N-Acetyl-D-mannosamine [boundary] ⇌ N-Acetyl-D-mannosamine [cytosol]

116. t_Siroheme
   Siroheme [boundary] ⇌ Siroheme [cytosol]

117. t_Selenate
   Selenate [boundary] ⇌ Selenate [cytosol]

118. t_Menaquinone 7
   Menaquinone 7 [boundary] ⇌ Menaquinone 7 [cytosol]

119. NADH dehydrogenase (menaquinone-7 & 4 protons), EC 1.6.5.3
   NADH [cytosol] + 5 H+ [cytosol] + Menaquinone 7 [cytosol] → NAD [cytosol] + mql7 [cytosol] + 4 H+ [extracellularC]

120. NADH dehydrogenase (Menaquinone 7 & 2 protons)
   NADH [cytosol] + 3 H+ [cytosol] + Menaquinone 7 [cytosol] → NAD [cytosol] + mql7 [cytosol] + 2 H+ [extracellularC]

121. t_2-Demethylmenaquinone 8
   2-Demethylmenaquinone 8 [boundary] ⇌ 2-Demethylmenaquinone 8 [cytosol]

122. NADH dehydrogenase (demethylmenaquinone-8 & 3 protons) (periplasm), EC 1.6.5.3
   NADH [cytosol] + 2-Demethylmenaquinone 8 [cytosol] + H+ [extracellularC] → NAD [cytosol] + 2-Demethylmenaquinol 8 [cytosol]

123. NADH dehydrogenase (demethylmenaquinone-8 & 2.8 protons), EC 1.6.5.3
   NADH [cytosol] + 3.8 H+ [cytosol] + 2-Demethylmenaquinone 8 [cytosol] → NAD [cytosol] + 2-Demethylmenaquinol 8 [cytosol] + 2.8 H+ [extracellularC]

124. t_Menaquinone 8
   Menaquinone 8 [boundary] ⇌ Menaquinone 8 [cytosol]

125. NADH dehydrogenase (menaquinone-8 & 3 protons) (periplasm), EC 1.6.5.3
   NADH [cytosol] + 4 H+ [cytosol] + Menaquinone 8 [cytosol] → NAD [cytosol] + Menaquinol 8 [cytosol] + 3 H+ [extracellularC]

126. NADH dehydrogenase (menaquinone-8 & 2 protons), EC 1.6.5.3
   NADH [cytosol] + 3 H+ [cytosol] + Menaquinone 8 [cytosol] → NAD [cytosol] + Menaquinol 8 [cytosol] + 2 H+ [extracellularC]

127. t_Ubiquinone-8
   Ubiquinone-8 [boundary] ⇌ Ubiquinone-8 [cytosol]

128. t_2-Oxobutyrate
   2-Oxobutyrate [boundary] ⇌ 2-Oxobutyrate [cytosol]

129. t_3MOP
   3MOP [boundary] ⇌ 3MOP [cytosol]

130. t_ABEE
   ABEE [boundary] ⇌ ABEE [cytosol]

131. t_Neu5Ac
   Neu5Ac [boundary] ⇌ Neu5Ac [cytosol]

132. t_Glycerol-3-phosphate
   Glycerol-3-phosphate [boundary] ⇌ Glycerol-3-phosphate [cytosol]

133. t_H+
   H+ [boundary] ⇌ H+ [cytosol]

134. t_indol
   indol [boundary] ⇌ indol [cytosol]

135. t_Nicotinamide ribonucleotide
   Nicotinamide ribonucleotide [boundary] ⇌ Nicotinamide ribonucleotide [cytosol]

136. t_PAN
   PAN [boundary] ⇌ PAN [cytosol]

137. t_Pyridoxal phosphate
   Pyridoxal phosphate [boundary] ⇌ Pyridoxal phosphate [cytosol]

138. t_Zn2+
   Zn2+ [boundary] ⇌ Zn2+ [cytosol]

139. t_1,2-Diacyl-sn-glycerol dioctadecanoyl
   1,2-Diacyl-sn-glycerol dioctadecanoyl [boundary] ⇌ 1,2-Diacyl-sn-glycerol dioctadecanoyl [cytosol]

140. t_meso-2,6-Diaminopimelate
   meso-2,6-Diaminopimelate [boundary] ⇌ meso-2,6-Diaminopimelate [cytosol]

141. t_L-Serine
   L-Serine [boundary] ⇌ L-Serine [cytosol]

142. t_D-Fructose
   D-Fructose [boundary] ⇌ D-Fructose [cytosol]

143. t_D-Mannose
   D-Mannose [boundary] ⇌ D-Mannose [cytosol]

144. t_L-Rhamnose
   L-Rhamnose [boundary] ⇌ L-Rhamnose [cytosol]

145. t_beta D-Galactose
   beta D-Galactose [boundary] ⇌ beta D-Galactose [cytosol]

146. t_L-Fucose
   L-Fucose [boundary] ⇌ L-Fucose [cytosol]

147. t_Arabinan
   Arabinan [boundary] ⇌ Arabinan [cytosol]

148. t_Starch
   Starch [boundary] ⇌ Starch [cytosol]

149. t_octanoate
   octanoate [boundary] ⇌ octanoate [cytosol]

150. t_Melibiose
   Melibiose [boundary] ⇌ Melibiose [cytosol]

151. t_Amylose
   Amylose [boundary] ⇌ Amylose [cytosol]

152. t_Raffinose_Melitose
   Melitose [boundary] ⇌ Melitose [cytosol]

153. t_Isovaleric_acid
   Isovaleric acid [boundary] ⇌ Isovaleric acid [cytosol]

154. t_H2O2
   H2O2 [boundary] ⇌ H2O2 [cytosol]

155. t_Nitric_oxide
   NO [boundary] ⇌ NO [cytosol]

156. NADH dehydrogenase (ubiquinone-8 & 3 protons) (periplasm), EC 1.6.5.3
   NADH [cytosol] + 4 H+ [cytosol] + Ubiquinone-8 [cytosol] → NAD [cytosol] + Ubiquinol-8 [cytosol] + 3 H+ [extracellularC]

157. NADH:ubiquinone oxidoreductase, EC 1.6.5.3, 1.6.99.3
   QH2 [cytosol] → Q [cytosol] + 2 H+ [extracellularC]

158. NADH dehydrogenase (ubiquinone-8 & 4 protons), EC 1.6.5.3
   NADH [cytosol] + 5 H+ [cytosol] + Ubiquinone-8 [cytosol] → NAD [cytosol] + Ubiquinol-8 [cytosol] + 4 H+ [extracellularC]

159. NADH dehydrogenase (methylmenaquinone-7 & 4 protons), EC 1.6.5.3
   NADH [cytosol] + 5 H+ [cytosol] + methylmenaquinone 7 [cytosol] → NAD [cytosol] + methymenaquinol 7 [cytosol] + 4 H+ [extracellularC]

160. NADH dehydrogenase (ubiquinone-8 & 3.5 protons), EC 1.6.5.3
   NADH [cytosol] + 4.5 H+ [cytosol] + Ubiquinone-8 [cytosol] → NAD [cytosol] + Ubiquinol-8 [cytosol] + 3.5 H+ [extracellularC]

161. t_Sulfite
   Sulfite [boundary] ⇌ Sulfite [cytosol]